# RNA processing > organelle machinery > pre-mRNA splicing > mitochondrial RNA splicing > group-II intron splicing > trans-splicing factor (OTP43)

Organism: Durio zibethinus
Source: MapMan bin assignment (PLAZA 5.0)

Genes assigned to this bin (1):
- Duzib084G1098

Identifier: 16.11.4.2.1.6
Parent bin: RNA processing > organelle machinery > pre-mRNA splicing > mitochondrial RNA splicing > group-II intron splicing
